Glycerophospholipid metabolism in Histidinibacterium lentulum

Class: Membrane lipid metabolism. Proteins placed by automatic annotation (unreviewed entries).

Member: glycerol-3-phosphate dehydrogenase [NAD(P)(+)] (EC 1.1.1.94); glycerol-3-phosphate dehydrogenase (NAD(+)) (EC 1.1.1.8). Genes: gpsA (EAT49_07860, A0A3N2R6T3)
  sn-glycerol 3-phosphate + NAD(+) = dihydroxyacetone phosphate + NADH + H(+) [RHEA:11092]
  sn-glycerol 3-phosphate + NADP(+) = dihydroxyacetone phosphate + NADPH + H(+) [RHEA:11096]
